# Protein biosynthesis > mRNA quality control > Exon Junction complex (EJC) > core components

Organism: Saccharum spontaneum
Source: MapMan bin assignment (PLAZA 5.0)

Protein biosynthesis > mRNA quality control > Exon Junction complex (EJC) > core components > component Magoh (5):
Sspon.06G0024720-3D, Sspon.06G0024720-2C, Sspon.02G0048250-2D, Sspon.02G0048250-1C, Sspon.06G0024720-1B

Protein biosynthesis > mRNA quality control > Exon Junction complex (EJC) > core components > component Y14 (4):
- Sspon.01G0030990-1A
- Sspon.01G0030990-2B
- Sspon.01G0030990-3D
- Sspon.07G0026710-2D

Protein biosynthesis > mRNA quality control > Exon Junction complex (EJC) > core components > component CASC3 (7):
Sspon.03G0025530-1A Sspon.03G0025530-1P Sspon.03G0025530-2B Sspon.03G0025530-3C Sspon.03G0031390-2D Sspon.07G0003390-1A Sspon.07G0003390-2B

Identifier: 17.3.1.1
Parent bin: Protein biosynthesis > mRNA quality control > Exon Junction complex (EJC)
Child terms with annotated genes: Protein biosynthesis > mRNA quality control > Exon Junction complex (EJC) > core components > component Magoh (5); Protein biosynthesis > mRNA quality control > Exon Junction complex (EJC) > core components > component Y14 (4); Protein biosynthesis > mRNA quality control > Exon Junction complex (EJC) > core components > component CASC3 (7)
